One subsystem of EMBL GEMs Erythrobacter litoralis HTCC2594, a genome-scale metabolic model of Erythrobacter litoralis HTCC2594: 3 reactions and 6 genes.
The model file names no subsystems; reactions are grouped by the subsystem or pathway that their identifiers have in BiGG, VMH, KEGG or MetaCyc, so a group may be only a fragment of its pathway.

reaction | equation | compartment | EC | gene rule | PMID
Acyl-CoA dehydrogenase (butanoyl-CoA) | Crotonoyl-CoA + H+ + NADH => Butanoyl-CoA + NAD+ | cytosol | 1.3.99.2 | WP_011412982.1 or WP_011414924.1 or WP_081432354.1 | -
Acyl-CoA dehydrogenase (hexanoyl-CoA) | H+ + Trans-Hex-2-enoyl-CoA + NADH => Hexanoyl-CoA (n-C6:0CoA) + NAD+ | cytosol | 1.3.1.44 | WP_011412982.1 or WP_011414924.1 | -
Fatty acid  CoA ligase  tetradecanoate | ATP + CoA + Tetradecanoate (n-C14:0) => AMP + Diphosphate + Tetradecanoyl-CoA (n-C14:0CoA) | cytosol | - | WP_011413059.1 or WP_011415556.1 or WP_081432335.1 | -

Subsystem: Fatty Acid Degradation